Organism: Zostera marina
Source: MapMan bin assignment (PLAZA 5.0)

Genes assigned to this bin (2):
- Zosma06g19180
- Zosma03g25110

MapMan bin: Protein biosynthesis > ribosome biogenesis > large ribosomal subunit (LSU) > LSU proteome > component RPL12
Identifier: 17.1.2.1.12
Parent bin: Protein biosynthesis > ribosome biogenesis > large ribosomal subunit (LSU) > LSU proteome
